Organism: Pollutimonas thiosulfatoxidans. Proteins placed by automatic annotation (unreviewed entries).

Sub-pathway: dimethylallyl diphosphate from (2E)-4-hydroxy-3-methylbutenyl diphosphate
Step 1 of 1: 4-hydroxy-3-methylbut-2-enyl diphosphate reductase (EC 1.17.7.4). Genes: ispH (CKA81_02675, A0A410G9B3)
  dimethylallyl diphosphate + 2 oxidized [2Fe-2S]-[ferredoxin] + H2O = (2E)-4-hydroxy-3-methylbut-2-enyl diphosphate + 2 reduced [2Fe-2S]-[ferredoxin] + 2 H(+) [RHEA:24825]
  isopentenyl diphosphate + 2 oxidized [2Fe-2S]-[ferredoxin] + H2O = (2E)-4-hydroxy-3-methylbut-2-enyl diphosphate + 2 reduced [2Fe-2S]-[ferredoxin] + 2 H(+) [RHEA:24488]

Pathway: dimethylallyl diphosphate biosynthesis (isoprenoid biosynthesis) in Pollutimonas thiosulfatoxidans.
